Nucleotide Metabolism in Thermincola ferriacetica Z 0001
Subsystem of EMBL GEMs Thermincola ferriacetica Z 0001, a genome-scale metabolic model of Thermincola ferriacetica Z 0001. It holds 3 reactions and 3 genes.
The model file names no subsystems; reactions are grouped by the subsystem or pathway that their identifiers have in BiGG, VMH, KEGG or MetaCyc, so a group may be only a fragment of its pathway.

1. Adenylate kinase (Inorganic triphosphate), EC 2.7.4.3
   AMP + Inorganic triphosphate <=> ADP + Diphosphate  (cytosol)
   Genes: WP_052217955.1

2. CMP deaminase, EC 3.5.4.12
   CMP + H+ + H2O => Ammonium + UMP  (cytosol)
   Genes: WP_013121719.1

3. CTP synthase  NH3, EC 6.3.4.2
   ATP + Ammonium + UTP => ADP + CTP + 2 H+ + Phosphate  (cytosol)
   Genes: WP_052217797.1